Protoheme biosynthesis in Leptidea sinapis

Class: Porphyrin-containing compound metabolism. Proteins placed by automatic annotation (unreviewed entries).

Sub-pathway: protoheme from protoporphyrin-IX
Step 1 of 1: protoporphyrin ferrochelatase (EC 4.98.1.1). Genes: LSINAPIS_LOCUS3621 (A0A5E4Q0F4)
  heme b + 2 H(+) = protoporphyrin IX + Fe(2+) [RHEA:22584]
